Organism: Shewanella pealeana ATCC 700345. Proteins placed by automatic annotation (unreviewed entries).

Sub-pathway: (R)-pantoate from 3-methyl-2-oxobutanoate
Step 2 of 2: 2-dehydropantoate 2-reductase (EC 1.1.1.169). Genes: Spea_3116 (A8H795)
  (R)-pantoate + NADP(+) = 2-dehydropantoate + NADPH + H(+) [RHEA:16233]

Pathway: (R)-pantothenate biosynthesis (cofactor biosynthesis) in Shewanella pealeana ATCC 700345.
